Path2Models BMID000000142791: Primary bile acid biosynthesis
Organism: Natrinema sp. (strain J7-2)
2 reactions and 1 gene.
The model assigns no subsystems; reactions are grouped by the KEGG pathway of their KEGG reaction, so a group may be only a fragment of its pathway. Arrows are two-way because the pipeline did not curate directions.

- glycocholate + H2O ⇌ glycine + cholate in the intracellular. Glycocholate amidohydrolase (EC 3.5.1.24), encoded by NJ7G_1002. KEGG R05835.
- H2O + Taurocholate ⇌ taurine + cholate in the intracellular. Taurocholate amidohydrolase (EC 3.5.1.24), encoded by NJ7G_1002. KEGG R02797.